Organism: Coffea canephora
Source: MapMan bin assignment (PLAZA 5.0)

Genes assigned to this bin (1):
- Cc09_g07010

MapMan bin: RNA processing > organelle machinery > RNA modification > C-to-U RNA editing > PPR-type RNA editing factor activities > RNA editing factor (DEK36)
Identifier: 16.11.3.3.4.36
Parent bin: RNA processing > organelle machinery > RNA modification > C-to-U RNA editing > PPR-type RNA editing factor activities
